# Pantothenate and CoA biosynthesis - Plantibacter sp. PA-3-X8
KEGG pathway plap00770
Organism: Plantibacter sp. PA-3-X8 (Prokaryotes > Bacteria > Actinomycetota > Plantibacter)
Genes are placed on KEGG's reference pathway by orthology. The organism may not use every step.
Class: Metabolism > Metabolism of cofactors and vitamins

Coenzyme A biosynthesis, pantothenate => CoA (module M00120, complete in this genome):
1) Pantothenate => D-4'-Phosphopantothenate. ATP + Pantothenate <=> ADP + D-4'-Phosphopantothenate (R03018, EC 2.7.1.33). Catalysed by type I pantothenate kinase: EAO79_09495.
2) D-4'-Phosphopantothenate => (R)-4'-Phosphopantothenoyl-L-cysteine. CTP + D-4'-Phosphopantothenate + L-Cysteine <=> CMP + Diphosphate + (R)-4'-Phosphopantothenoyl-L-cysteine (R04231, EC 6.3.2.5). Catalysed by phosphopantothenoylcysteine decarboxylase / phosphopantothenate---cysteine ligase: coaBC (EAO79_08620).
3) (R)-4'-Phosphopantothenoyl-L-cysteine => Pantetheine 4'-phosphate. (R)-4'-Phosphopantothenoyl-L-cysteine <=> Pantetheine 4'-phosphate + CO2 (R03269, EC 4.1.1.36). Catalysed by phosphopantothenoylcysteine decarboxylase / phosphopantothenate---cysteine ligase: coaBC.
4) Pantetheine 4'-phosphate <=> Dephospho-CoA. ATP + Pantetheine 4'-phosphate <=> Diphosphate + Dephospho-CoA (R03035, EC 2.7.7.3). Catalysed by pantetheine-phosphate adenylyltransferase: EAO79_11825.
5) Dephospho-CoA => CoA. ATP + Dephospho-CoA <=> ADP + CoA (R00130, EC 2.7.1.24). Catalysed by dephospho-CoA kinase: EAO79_14080.

Further reactions:
* 2-Dehydropantoate <=> (R)-Pantoate. (R)-Pantoate + NADP+ <=> 2-Dehydropantoate + NADPH + H+ (R02472, EC 1.1.1.169). Catalysed by 2-dehydropantoate 2-reductase: EAO79_06145, EAO79_01345.
* L-Valine <=> 3-Methyl-2-oxobutanoic acid. L-Valine + 2-Oxoglutarate <=> 3-Methyl-2-oxobutanoic acid + L-Glutamate (R01214, EC 2.6.1.42). Catalysed by branched-chain amino acid aminotransferase: EAO79_11665.
* 3-Aminopropanal => beta-Alanine. 3-Aminopropanal + NAD+ + H2O <=> beta-Alanine + NADH + H+ (R00904, EC 1.2.1.3). Catalysed by aldehyde dehydrogenase (NAD+): EAO79_10695, EAO79_15825.
* CoA + Apo-[acyl-carrier protein] => Acyl-carrier protein + Adenosine 3',5'-bisphosphate. CoA + Apo-[acyl-carrier protein] <=> Adenosine 3',5'-bisphosphate + Acyl-carrier protein (R01625, EC 2.7.8.7, 2.7.8.-). Catalysed by holo-[acyl-carrier protein] synthase: EAO79_09505; 4'-phosphopantetheinyl transferase: EAO79_16230.
* Pyruvate => (S)-2-Acetolactate. (S)-2-Acetolactate + CO2 <=> 2 Pyruvate (R00226, EC 2.2.1.6). Catalysed by acetolactate synthase I/II/III large subunit: EAO79_11570, EAO79_17235; acetolactate synthase I/III small subunit: ilvN (EAO79_11575).
* (S)-2-Acetolactate => (R)-2,3-Dihydroxy-3-methylbutanoate. (R)-2,3-Dihydroxy-3-methylbutanoate + NADP+ <=> (S)-2-Acetolactate + NADPH + H+ (R04439, EC 1.1.1.86). Catalysed by ketol-acid reductoisomerase: ilvC (EAO79_11580).
* (R)-2,3-Dihydroxy-3-methylbutanoate => 3-Methyl-2-oxobutanoic acid. (R)-2,3-Dihydroxy-3-methylbutanoate <=> 3-Methyl-2-oxobutanoic acid + H2O (R04441, EC 4.2.1.9). Catalysed by dihydroxy-acid dehydratase: ilvD (EAO79_11565).
* 3-Ureidopropionate => beta-Alanine. 3-Ureidopropionate + H2O <=> beta-Alanine + CO2 + Ammonia (R00905, EC 3.5.1.6). Catalysed by beta-ureidopropionase / N-carbamoyl-L-amino-acid hydrolase: EAO79_13105, EAO79_01835.
* Pantetheine => Pantetheine 4'-phosphate. ATP + Pantetheine <=> ADP + Pantetheine 4'-phosphate (R02971, EC 2.7.1.33). Catalysed by type I pantothenate kinase: EAO79_09495.
* N-((R)-Pantothenoyl)-L-cysteine => (R)-4'-Phosphopantothenoyl-L-cysteine. ATP + N-((R)-Pantothenoyl)-L-cysteine <=> ADP + (R)-4'-Phosphopantothenoyl-L-cysteine (R04391, EC 2.7.1.33). Catalysed by type I pantothenate kinase: EAO79_09495.

Compounds on the reference map, across all species:
CoA; Pyruvate; L-Aspartate; Adenosine 3',5'-bisphosphate; L-Cysteine; beta-Alanine; Uracil; 3-Methyl-2-oxobutanoic acid; L-Valine; Acyl-carrier protein; 5,6-Dihydrouracil; (R)-Pantoate; Spermine; Pantetheine; Pantothenate; Dephospho-CoA; 2-Dehydropantoate; (R)-4-Dehydropantoate; (R)-3,3-Dimethylmalate; Pantetheine 4'-phosphate; 3-Ureidopropionate; D-4'-Phosphopantothenate; Apo-[acyl-carrier protein]; N-((R)-Pantothenoyl)-L-cysteine; (R)-2,3-Dihydroxy-3-methylbutanoate; (R)-4'-Phosphopantothenoyl-L-cysteine; 3-Aminopropanal; Pantothenol; (S)-2-Acetolactate; (R)-4-Phosphopantoate

Modules complete in this genome:
* Valine/isoleucine biosynthesis, pyruvate => valine / 2-oxobutanoate => isoleucine (M00019)
* Coenzyme A biosynthesis, pantothenate => CoA (M00120)

Related pathways:
* Glycolysis / Gluconeogenesis; Pyrimidine metabolism; Alanine, aspartate and glutamate metabolism; Cysteine and methionine metabolism; Arginine and proline metabolism; beta-Alanine metabolism; Propanoate metabolism
